Folate metabolism in Corynebacteriumruchotii NCTC10254
Subsystem of AGORA2 Corynebacteriumruchotii NCTC10254, a genome-scale metabolic model of Corynebacteriumruchotii NCTC10254, version 2.01. It holds 20 reactions and 14 genes.
Reactions are grouped by the subsystem they have in other AGORA2 strains.

reaction | equation | compartment | EC | gene rule | PMID
ADCS: 4-amino-4-deoxychorismate synthase | chorismate + L-glutamine → 4-amino-4-deoxychorismate + L-glutamate | cytoplasm | 2.6.1.85 | DR045_RS11225 or DR045_RS04235 or DR045_RS11225 | -
ADCL: 4-aminobenzoate synthase | 4-amino-4-deoxychorismate → 4-Aminobenzoate + H+ + Pyruvate | cytoplasm | 4.1.3.38 | DR045_RS06760 or DR045_RS11230 | -
DHPS: dihydropteroate synthase | 2-Amino-4-hydroxy-6-hydroxymethyl-7,8-dihydropteridine + 4-Aminobenzoate → Dihydropteroate + H2O | cytoplasm | 2.5.1.15 | DR045_RS07225 | -
DHFS: dihydrofolate synthase | ATP + Dihydropteroate + L-glutamate → ADP + 7,8-Dihydrofolate + H+ + phosphate | cytoplasm | 6.3.2.12 | DR045_RS12230 and DR045_RS12230 | -
DHFOR2: dihydrofolate reductase | 7,8-Dihydrofolate + NADP+ ⇌ Folate + NADPH | cytoplasm | 1.5.1.3 | DR045_RS10455 | -
DHFR: Dihydrofolate Reductase | 7,8-Dihydrofolate + H+ + NADPH ⇌ NADP+ + 5,6,7,8-Tetrahydrofolate | cytoplasm | 1.5.1.3 | DR045_RS10455 | -
FPGS_tm: TetrahydrofolateL-glutamate gamma-ligase (ADP-forming) | ATP + L-glutamate + 5,6,7,8-Tetrahydrofolate → ADP + H+ + phosphate + Tetrahydrofolyl-[Glu](2) | cytoplasm | 6.3.2.17 | DR045_RS12230 and DR045_RS12230 | -
FTHFL: Formate-Tetrahydrofolate Ligase | ATP + Formate + 5,6,7,8-Tetrahydrofolate → 10-Formyltetrahydrofolate + ADP + phosphate | cytoplasm | 6.3.2.17 | DR045_RS09785 | -
FPGS7: Folylpolyglutamate Synthetase (10Fthf) | 10-Formyltetrahydrofolate + ATP + 4 L-glutamate → 10-formyltetrahydrofolate-[Glu](5) + ADP + 3 H2O + H+ + phosphate | cytoplasm | 6.3.2.17 | DR045_RS12230 and DR045_RS12230 | -
MTHFC: Methenyltetrahydrofolate Cyclohydrolase | H2O + 5,10-Methenyltetrahydrofolate ⇌ 10-Formyltetrahydrofolate + H+ | cytoplasm | 3.5.4.9 | DR045_RS09785 or (DR045_RS01575 and DR045_RS01575) | -
FOLD3: dihydropteroate synthase | 2-Amino-4-hydroxy-6-hydroxymethyl-7,8-dihydropteridine diphosphate + 4-Aminobenzoate → Dihydropteroate + Diphosphate | cytoplasm | 2.5.1.15 | DR045_RS07225 | -
DHNPA: dihydroneopterin aldolase | Dihydroneopterin → 2-Amino-4-hydroxy-6-hydroxymethyl-7,8-dihydropteridine + glycolaldehyde | cytoplasm | 4.1.2.25 | DR045_RS07220 | -
HPPK: 2-amino-4-hydroxy-6-hydroxymethyldihydropteridine diphosphokinase | 2-Amino-4-hydroxy-6-hydroxymethyl-7,8-dihydropteridine + ATP → 2-Amino-4-hydroxy-6-hydroxymethyl-7,8-dihydropteridine diphosphate + AMP + H+ | cytoplasm | 2.7.6.3 | DR045_RS07215 | -
FTHFCL: 5-Formethyltetrahydrofolate Cyclo-Ligase | 5-formyltetrahydrofolate(2-) + ATP → ADP + 5,10-Methenyltetrahydrofolate + phosphate | cytoplasm | 6.3.3.2 | DR045_RS10235 | -
MTHFD: Methylenetetrahydrofolate Dehydrogenase (NADP) | 5,10-Methylenetetrahydrofolate + NADP+ ⇌ 5,10-Methenyltetrahydrofolate + NADPH | cytoplasm | 1.5.1.5 | DR045_RS01575 and DR045_RS01575 | -
METFR: methylenetetrahydrofolate reductase NADPH2 | 5-Methyltetrahydrofolate + NADP+ ⇌ 2 H+ + 5,10-Methylenetetrahydrofolate + NADPH | cytoplasm | 1.5.1.20 | DR045_RS04910 | -
r0120: GTP 7, 8-8, 9-Dihydrolase | GTP + H2O → Formamidopyrimidine nucleoside triphosphate | cytoplasm | 3.5.4.16 | DR045_RS07230 | -
r0775: Formamidopyrimidine Nucleoside Triphosphate 7, 8-8, 9-Dihydrolase | Formamidopyrimidine nucleoside triphosphate + H2O → 2,5-Diaminopyrimidine nucleoside triphosphate + Formate + H+ | cytoplasm | 3.5.4.16 | DR045_RS07230 | -
r0777: GTP 7, 8-8, 9-Dihydrolase | 2,5-Diaminopyrimidine nucleoside triphosphate → 2,5-Diamino-6-(5-triphosphoryl-3,4-trihydroxy-2-oxopentyl)- amino-4-oxopyrimidine | cytoplasm | 3.5.4.16 | DR045_RS07230 | -
r0708: 2-Amino-4-Hydroxy-6- (Erythro-1, 2, 3-Trihydroxypropyl) Dihydropteridine Triphosphate 7, 8-8, 9-Dihydrolase | 7,8-dihydroneopterin 3-triphosphate(4-) + H2O → 2,5-Diamino-6-(5-triphosphoryl-3,4-trihydroxy-2-oxopentyl)- amino-4-oxopyrimidine | cytoplasm | 3.5.4.16 | DR045_RS07230 | -

Genes: DR045_RS06760, DR045_RS11230, DR045_RS11225, DR045_RS04235, DR045_RS10455, DR045_RS12230, DR045_RS07220, DR045_RS07225, DR045_RS10235, DR045_RS09785, DR045_RS07215, DR045_RS04910, DR045_RS01575, DR045_RS07230